Carbohydrate-active enzymes of one genome, by CAZy family (locus or protein name [GenBank protein]).
Glycoside Hydrolases (GH) in 6 proteins; GlycosylTransferases (GT) in 13 proteins; Carbohydrate Esterases (CE) in 1 proteins; Carbohydrate-Binding Modules (CBM) in 4 proteins

GH3
  SQ00_01220 [AXT94368.1]
GH23
  SQ00_06515 [AXT95304.1]
  SQ00_03085 [AXT94705.1]
GH23+CBM50+CBM50+CBM50+CBM50+CBM50+CBM50
  SQ00_04540 [AXT94959.1]
GH103
  SQ00_04210 [AXT94902.1]
  SQ00_00895 [AXT94312.1]
GT2+GT2
  SQ00_04935 [AXT95033.1]
GT4
  SQ00_04950 [AXT95708.1]
  SQ00_04835 [AXT95014.1]
  SQ00_04945 [AXT95035.1]
GT19
  SQ00_05265 [AXT95088.1]
GT25
  SQ00_04940 [AXT95034.1]
GT28
  SQ00_01295 (MurG) [AXT94382.1]
GT30
  SQ00_06200 [AXT95252.1]
GT32
  SQ00_04955 [AXT95036.1]
GT51
  SQ00_05240 [AXT95084.1]
  SQ00_02855 [AXT94662.1]
  SQ00_02045 [AXT94511.1]
GT119
  SQ00_06860 [AXT95364.1]
CE11
  SQ00_02005 [AXT94503.1]
CBM50
  SQ00_06395 [AXT95282.1]
  SQ00_05045 [AXT95051.1]
  SQ00_06910 [AXT95373.1]

Together, these records describe Moraxella catarrhalis MC5.